Transport, mitochondrial membrane in Aspergillus oryzae
Subsystem of pAo_NRRL_3483 (panAsp-GEM), a genome-scale metabolic model of Aspergillus oryzae. It holds 56 reactions and 8 genes.

- CO2 [cytoplasm] ⇌ CO2 [mitochondrion]. CO2 mitochondrial membrane transport, no gene assigned.
- H2O [cytoplasm] ⇌ H2O [mitochondrion]. H2O mitochondrial membrane transport, no gene assigned.
- oxygen [cytoplasm] ⇌ oxygen [mitochondrion]. O2 mitochondrial membrane transport, no gene assigned.
- phosphate [cytoplasm] ⇌ phosphate [mitochondrion]. Mitochondrial phosphate carrier, encoded by cluster_496 or cluster_5290 or cluster_6757.
- NH3 [cytoplasm] ⇌ NH3 [mitochondrion]. NH3 mitochondrial membrane transport, no gene assigned.
- L-ornithine [cytoplasm] ⇌ L-ornithine [mitochondrion]. Mitochondrial ornithine carrier, no gene assigned.
- phosphatidate [cytoplasm] → phosphatidate [mitochondrion]. Phosphatidate mitochondrial membrane transport, no gene assigned.
- (R)-3-methyl-2-oxobutanoate [cytoplasm] ⇌ (R)-3-methyl-2-oxobutanoate [mitochondrion]. Mitochondrial 2-Oxoisovalerate carrier, no gene assigned.
- 2-isopropylmalate [cytoplasm] ⇌ 2-isopropylmalate [mitochondrion]. Mitochondrial 2-Isopropylmalate carrier, no gene assigned.
- 2-keto-3-methyl-valerate [cytoplasm] ⇌ 2-keto-3-methyl-valerate [mitochondrion]. Mitochondrial 2-keto-3-methyl-valerate carrier, no gene assigned.
- L-threonine [mitochondrion] ⇌ L-threonine [cytoplasm]. Mitochondrial L-Threonine carrier, no gene assigned.
- (2S)-2-isopropyl-3-oxosuccinate [mitochondrion] ⇌ (2S)-2-isopropyl-3-oxosuccinate [cytoplasm]. 3-Carboxy-4-methyl-2-oxopentanoate mitochondrial membrane transport, no gene assigned.
- carbamoyl phosphate [mitochondrion] ⇌ carbamoyl phosphate [cytoplasm]. Carbamoyl phosphate mitochondrial membrane transport, no gene assigned.
- L-kynurenine [mitochondrion] ⇌ L-kynurenine [cytoplasm]. L-Kynurenine mitochondrial membrane transport, no gene assigned.
- 3-hydroxykynurenine [mitochondrion] ⇌ 3-hydroxykynurenine [cytoplasm]. 3-Hydroxykynurenine mitochondrial membrane transport, no gene assigned.
- (S)-dihydroorotate [mitochondrion] ⇌ (S)-dihydroorotate [cytoplasm]. Dihydroorotate mitochondrial membrane transport, no gene assigned.
- orotate [mitochondrion] ⇌ orotate [cytoplasm]. Orotate mitochondrial membrane transport, no gene assigned.
- tetrahydrofolate [cytoplasm] ⇌ tetrahydrofolate [mitochondrion]. Tetrahydrofolate mitochondrial membrane transport, no gene assigned.
- 10-formyltetrahydrofolate [cytoplasm] ⇌ 10-formyltetrahydrofolate [mitochondrion]. Formyltetrahydrofolate mitochondrial membrane transport, no gene assigned.
- 5,10-methylenetetrahydrofolate [cytoplasm] ⇌ 5,10-methylenetetrahydrofolate [mitochondrion]. 5,10-Methylenetetrahydrofolate mitochondrial membrane transport, no gene assigned.
- 5,10-methenyltetrahydrofolate [mitochondrion] ⇌ 5,10-methenyltetrahydrofolate [cytoplasm]. 5,10-Methenyltetrahydrofolate mitochondrial membrane transport, no gene assigned.
- ethanol [cytoplasm] ⇌ ethanol [mitochondrion]. Ethanol mitochondrial membrane transport, no gene assigned.
- acetate [cytoplasm] ⇌ acetate [mitochondrion]. Acetate mitochondrial membrane transport, no gene assigned.
- acetaldehyde [cytoplasm] ⇌ acetaldehyde [mitochondrion]. Acetaldehyde mitochondrial membrane transport, no gene assigned.
- formate [cytoplasm] ⇌ formate [mitochondrion]. Formate mitochondrial membrane transport, no gene assigned.
- pyruvate [cytoplasm] → pyruvate [mitochondrion]. Mitochondrial pyruvate carrier, no gene assigned.
- 2-oxoglutarate [mitochondrion] ⇌ 2-oxoglutarate [cytoplasm]. 2-oxoglutarate mitochondrial membrane transport, no gene assigned.
- fumarate [mitochondrion] ⇌ fumarate [cytoplasm]. Fumarate mitochondrial membrane transport, no gene assigned.
- isocitrate [mitochondrion] ⇌ isocitrate [cytoplasm]. Isocitrate mitochondrial membrane transport, no gene assigned.
- citrate [cytoplasm] + isocitrate [mitochondrion] ⇌ isocitrate [cytoplasm] + citrate [mitochondrion]. Citrate transport protein, encoded by cluster_4168.
- (S)-malate [cytoplasm] + citrate [mitochondrion] → citrate [cytoplasm] + (S)-malate [mitochondrion]. Citrate/malate mitochondrial membrane transport, no gene assigned.
- (S)-malate [mitochondrion] ⇌ (S)-malate [cytoplasm]. Malate mitochondrial membrane transport, no gene assigned.
- (S)-malate [cytoplasm] + isocitrate [mitochondrion] → isocitrate [cytoplasm] + (S)-malate [mitochondrion]. Isocitrate/malate mitochondrial membrane transport, no gene assigned.
- (S)-malate [cytoplasm] + succinate [mitochondrion] ⇌ succinate [cytoplasm] + (S)-malate [mitochondrion]. Dicarboxylate carrier, encoded by cluster_5364.
- succinate [mitochondrion] ⇌ succinate [cytoplasm]. Succinate mitochondrial membrane transport, no gene assigned.
- succinate [cytoplasm] + fumarate [mitochondrion] → fumarate [cytoplasm] + succinate [mitochondrion]. Succinate/fumarate antiporter, encoded by cluster_1516.
- succinate [cytoplasm] + phosphate [mitochondrion] → phosphate [cytoplasm] + succinate [mitochondrion]. Dicarboxylate carrier, encoded by cluster_5364.
- (S)-malate [cytoplasm] + phosphate [mitochondrion] ⇌ phosphate [cytoplasm] + (S)-malate [mitochondrion]. Dicarboxylate carrier, encoded by cluster_5364.
- citrate [cytoplasm] + (S)-malate [mitochondrion] ⇌ (S)-malate [cytoplasm] + citrate [mitochondrion]. Citrate transport protein, encoded by cluster_4168.
- citrate [mitochondrion] ⇌ citrate [cytoplasm]. Citrate mitochondrial membrane transport, no gene assigned.
- citrate [cytoplasm] + phosphoenolpyruvate [mitochondrion] ⇌ phosphoenolpyruvate [cytoplasm] + citrate [mitochondrion]. Citrate transport protein, encoded by cluster_4168.
- oxaloacetate [cytoplasm] ⇌ oxaloacetate [mitochondrion]. Mitochondrial oxaloacetate carrier, encoded by cluster_10192.
- L-glutamate [cytoplasm] ⇌ L-glutamate [mitochondrion]. Glutamate carrier, no gene assigned.
- ADP [cytoplasm] + phosphate [cytoplasm] + ATP [mitochondrion] → ATP [cytoplasm] + ADP [mitochondrion] + phosphate [mitochondrion]. Mitochondrial ADP/ATP carrier proteins, encoded by cluster_13020.
- S-adenosyl-L-methionine [cytoplasm] ⇌ S-adenosyl-L-methionine [mitochondrion]. S-Adenosyl-L-methionine mitochondrial membrane transport, no gene assigned.
- S-adenosyl-L-homocysteine [cytoplasm] ⇌ S-adenosyl-L-homocysteine [mitochondrion]. S-Adenosyl-L-homocysteine mitochondrial membrane transport, no gene assigned.
- glycine [mitochondrion] ⇌ glycine [cytoplasm]. Glycine mitochondrial membrane transport, no gene assigned.
- L-serine [mitochondrion] ⇌ L-serine [cytoplasm]. Serine mitochondrial membrane transport, no gene assigned.
- L-isoleucine [mitochondrion] ⇌ L-isoleucine [cytoplasm]. Isoleucine mitochondrial membrane transport, no gene assigned.
- L-valine [mitochondrion] ⇌ L-valine [cytoplasm]. Valine mitochondrial membrane transport, no gene assigned.
- L-leucine [mitochondrion] ⇌ L-leucine [cytoplasm]. Leucine mitochondrial membrane transport, no gene assigned.
- L-citrulline [mitochondrion] ⇌ L-citrulline [cytoplasm]. Citrulline mitochondrial membrane transport, no gene assigned.
- FAD [cytoplasm] + FMN [mitochondrion] → FMN [cytoplasm] + FAD [mitochondrion]. FAD transport protein, no gene assigned.
- (S)-3-hydroxy-3-methylglutaryl-CoA [cytoplasm] ⇌ (S)-3-hydroxy-3-methylglutaryl-CoA [mitochondrion]. (S)-3-Hydroxy-3-methylglutaryl-CoA mitochondrial membrane transport, no gene assigned.
- dihydrofolate [cytoplasm] ⇌ dihydrofolate [mitochondrion]. Dihydrofolate mitochondrial membrane transport, no gene assigned.
- propionate [cytoplasm] ⇌ propionate [mitochondrion]. Propanoate mitochondria membrane transporter, no gene assigned.

Genes: cluster_496, cluster_5290, cluster_6757, cluster_1516, cluster_10192, cluster_5364, cluster_4168, cluster_13020